Organism: Streptomyces himastatinicus ATCC 53653. Proteins placed by automatic annotation (unreviewed entries).

Member: beta-ketoacyl-[acyl-carrier-protein] synthase III (EC 2.3.1.180). Genes: fabH (SSOG_03041, D9WGB1), fabH (SSOG_07933, D9WRX5), fabH (SSOG_06162, D9WUR6)
  malonyl-[ACP] + acetyl-CoA + H(+) = 3-oxobutanoyl-[ACP] + CO2 + CoA [RHEA:12080]
Member: 3-oxoacyl-[acyl-carrier-protein] reductase (EC 1.1.1.100). Genes: SSOG_06894 (D9WDH3)
  a (3R)-hydroxyacyl-[ACP] + NADP(+) = a 3-oxoacyl-[ACP] + NADPH + H(+) [RHEA:17397]
Member: beta-ketoacyl-[acyl-carrier-protein] synthase I (EC 2.3.1.41); beta-ketoacyl-[acyl-carrier-protein] synthase II (EC 2.3.1.179). Genes: SSOG_06160 (D9WUR4)
  a fatty acyl-[ACP] + malonyl-[ACP] + H(+) = a 3-oxoacyl-[ACP] + holo-[ACP] + CO2 [RHEA:22836]
  (9Z)-hexadecenoyl-[ACP] + malonyl-[ACP] + H(+) = 3-oxo-(11Z)-octadecenoyl-[ACP] + holo-[ACP] + CO2 [RHEA:55040]
Other members. Genes: acpP (SSOG_05540, D9WMC3), SSOG_07805 (D9WQF8), acpP (SSOG_06161, D9WUR5)

Pathway: fatty acid biosynthesis (lipid metabolism) in Streptomyces himastatinicus ATCC 53653.
